Beta-ketoadipate pathway in Caballeronia glebae

Class: Aromatic compound metabolism. Proteins placed by automatic annotation (unreviewed entries).

Sub-pathway: 5-oxo-4,5-dihydro-2-furylacetate from catechol
Step 1 of 3: catechol 1,2-dioxygenase (EC 1.13.11.1). Genes: AWB82_03085 (A0A158AW13)
  catechol + O2 = cis,cis-muconate + 2 H(+) [RHEA:23852]
Step 3 of 3: muconolactone Delta-isomerase (EC 5.3.3.4). Genes: AWB82_03082 (A0A158AY11)
  (S)-muconolactone = (4,5-dihydro-5-oxofuran-2-yl)-acetate [RHEA:12348]
